Organism: Dendrobium catenatum. Proteins placed by automatic annotation (unreviewed entries).

Other members. Genes: LPEAT2 (MA16_Dca025729, A0A2I0VGJ0)

Pathway: phospholipid metabolism (lipid metabolism) in Dendrobium catenatum.
